One subsystem of Pcoprophilum (Penicillium-GEMs), a genome-scale metabolic model of Penicillium coprophilum: 3 reactions and 3 genes.
The model file names no subsystems; reactions are grouped by the subsystem or pathway that their identifiers have in BiGG, VMH, KEGG or MetaCyc, so a group may be only a fragment of its pathway.

reaction | equation | compartment | EC | gene rule | PMID
no name ENZRXN0-1505 | H2O + cis-2-methylaconitate => (2R,3S)-2-methylisocitrate | CCO-CYTOSOL | - | PENSP1T00000007889 | -
no name ENZRXN-14532 | (2R,3S)-2-methylisocitrate => pyruvate + succinate | CCO-CYTOSOL | - | PENSP1T00000007889 | -
no name ENZRXN-383 | H2O + oxaloacetate + propanoyl-CoA => (2S,3S)-2-methylcitrate + H+ + CoA | CCO-CYTOSOL | - | PENSP1T00000004892 or PENSP1T00000005913 | -

Genes: PENSP1T00000007889, PENSP1T00000004892, PENSP1T00000005913

Subsystem: 2-methylcitrate cycle II